Pathway: Riboflavin metabolism - Halobacillus halophilus
KEGG pathway hhd00740
Organism: Halobacillus halophilus (Prokaryotes > Bacteria > Bacilli > Halobacillus)
The steps and any description are KEGG's general ones. This genome's genes are matched to them by orthology.
Class: Metabolism > Metabolism of cofactors and vitamins

Riboflavin biosynthesis, plants and bacteria, GTP => riboflavin/FMN/FAD (module M00125, complete in this genome)
Step 1: GTP => 2,5-Diamino-6-(5-phospho-D-ribosylamino)pyrimidin-4(3H)-one. GTP + 4 H2O <=> Formate + 2,5-Diamino-6-(5-phospho-D-ribosylamino)pyrimidin-4(3H)-one + 2 Orthophosphate (R00425, EC 3.5.4.25). Catalysed by 3,4-dihydroxy 2-butanone 4-phosphate synthase / GTP cyclohydrolase II: ribA (HBHAL_4679).
Step 2: 2,5-Diamino-6-(5-phospho-D-ribosylamino)pyrimidin-4(3H)-one => 5-Amino-6-(5'-phosphoribosylamino)uracil. 2,5-Diamino-6-(5-phospho-D-ribosylamino)pyrimidin-4(3H)-one + H2O <=> 5-Amino-6-(5'-phosphoribosylamino)uracil + Ammonia (R03459, EC 3.5.4.26). Catalysed by diaminohydroxyphosphoribosylaminopyrimidine deaminase / 5-amino-6-(5-phosphoribosylamino)uracil reductase: HBHAL_4681.
Step 3: 5-Amino-6-(5'-phosphoribosylamino)uracil => 5-Amino-6-(5'-phospho-D-ribitylamino)uracil. 5-Amino-6-(5'-phospho-D-ribitylamino)uracil + NADP+ <=> 5-Amino-6-(5'-phosphoribosylamino)uracil + NADPH + H+ (R03458, EC 1.1.1.193). Catalysed by diaminohydroxyphosphoribosylaminopyrimidine deaminase / 5-amino-6-(5-phosphoribosylamino)uracil reductase: HBHAL_4681.
Step 4: 5-Amino-6-(5'-phospho-D-ribitylamino)uracil => 5-Amino-6-(1-D-ribitylamino)uracil. 5-Amino-6-(5'-phospho-D-ribitylamino)uracil + H2O <=> 5-Amino-6-(1-D-ribitylamino)uracil + Orthophosphate (R07280, EC 3.1.3.104). Catalysed by 5-amino-6-(5-phospho-D-ribitylamino)uracil phosphatase: HBHAL_2283, ycsE (HBHAL_4940).
Step 5: New starting compound: D-Ribulose 5-phosphate => L-3,4-Dihydroxybutan-2-one 4-phosphate. D-Ribulose 5-phosphate <=> L-3,4-Dihydroxybutan-2-one 4-phosphate + Formate (R07281, EC 4.1.99.12). Catalysed by 3,4-dihydroxy 2-butanone 4-phosphate synthase / GTP cyclohydrolase II: ribA.
Step 6: 5-Amino-6-(1-D-ribitylamino)uracil + L-3,4-Dihydroxybutan-2-one 4-phosphate => 6,7-Dimethyl-8-(D-ribityl)lumazine. 5-Amino-6-(1-D-ribitylamino)uracil + L-3,4-Dihydroxybutan-2-one 4-phosphate <=> 6,7-Dimethyl-8-(D-ribityl)lumazine + 2 H2O + Orthophosphate (R04457, EC 2.5.1.78). Catalysed by 6,7-dimethyl-8-ribityllumazine synthase: ribH (HBHAL_4678).
Step 7: 6,7-Dimethyl-8-(D-ribityl)lumazine => Riboflavin. 2 6,7-Dimethyl-8-(D-ribityl)lumazine <=> Riboflavin + 5-Amino-6-(1-D-ribitylamino)uracil (R00066, EC 2.5.1.9). Catalysed by riboflavin synthase: ribE (HBHAL_4680).
Step 8: Riboflavin => FMN. ATP + Riboflavin <=> ADP + FMN (R00549, EC 2.7.1.26). Catalysed by riboflavin kinase / FMN adenylyltransferase: HBHAL_1206, HBHAL_2386, HBHAL_3082.
Step 9: FMN => FAD. ATP + FMN <=> Diphosphate + FAD (R00161, EC 2.7.7.2). Catalysed by riboflavin kinase / FMN adenylyltransferase: HBHAL_1206, HBHAL_2386, HBHAL_3082.

Further reactions
FMN => Reduced FMN. Reduced FMN + NADP+ <=> FMN + NADPH + H+ (R05706, EC 1.5.1.38). Catalysed by FMN reductase: HBHAL_1341; FMN reductase (NADPH): HBHAL_2730.
Dimethylallyl diphosphate => Dimethylallyl phosphate. Dimethylallyl diphosphate + H2O <=> Dimethylallyl phosphate + Orthophosphate (R12896, EC 3.6.1.-). Catalysed by ADP-ribose diphosphatase: nudF (HBHAL_3361).
Prenol => Dimethylallyl phosphate. Prenol + ATP <=> Dimethylallyl phosphate + ADP (R12897, EC 2.7.1.-). Catalysed by hydroxyethylthiazole kinase: thiM (HBHAL_4923).

Modules complete in this genome
Riboflavin biosynthesis, plants and bacteria, GTP => riboflavin/FMN/FAD (M00125)
